TCA cycle in Psychroserpens ponticola MSW6

Genome GCF_023556315.2 (Bacteroidota); 11 of 16 orthologous groups present.

- GltA, Citrate synthase (COG0372; EC 2.3.3.16): MUN68_RS02530 (WP_249994866.1, 428 aa)
- AcnA, Aconitase A (COG1048; EC 4.2.1.3): MUN68_RS04565 (WP_249997186.1, 756 aa)
- IcdM, Isocitrate dehydrogenase (COG2838; EC 1.1.1.42): MUN68_RS04825 (WP_249995528.1, 739 aa)
- LeuB, Isocitrate dehydrogenase (COG0473; EC 1.1.1.42): MUN68_RS01310 (WP_249995117.1, 372 aa)
- SucA, 2-oxoglutarate dehydrogenase complex, dehydrogenase (E1) component (COG0567; EC 1.2.4.2): MUN68_RS00240 (WP_249996337.1, 918 aa)
- SucD, Succinyl-CoA synthetase, alpha subunit (COG0074; EC 6.2.1.5): MUN68_RS06410 (WP_249994095.1, 290 aa)
- SucC, Succinyl-CoA synthetase, beta subunit (COG0045; EC 6.2.1.5): MUN68_RS04385 (WP_249995503.1, 396 aa)
- SdhA, Succinate dehydrogenase, flavoprotein subunit (COG1053; EC 1.3.5.1): MUN68_RS17425 (WP_249997000.1, 670 aa)
- SdhB/FrdB, Succinate dehydrogenase, Fe-S protein subunit (COG0479; EC 1.3.5.1): MUN68_RS17420 (WP_249996999.1, 248 aa)
- FumC, Fumarase hydratase, class II (COG0114; EC 4.2.1.2): MUN68_RS07370 (WP_249994518.1, 465 aa)
- Mdh, Malate dehydrogenase (COG0039; EC 1.1.1.37): MUN68_RS02750 (WP_249994818.1, 308 aa)
Not found in this genome: AcnB (COG1049), Icd (COG0538), TtdA (COG1951), FumA (COG1838), AllD (COG2055)
